A KEGG organism pathway
Organism: Eubacterium callanderi (Prokaryotes > Bacteria > Clostridia > Eubacterium)
Derived from the reference map by orthology, which does not show that the pathway is active here.

Reaction sequence 1 (genes listed for only part of it):
Step 1: 3-Phospho-D-glycerate => 3-Phosphonooxypyruvate. 3-Phospho-D-glycerate + NAD+ <=> 3-Phosphonooxypyruvate + NADH + H+ (R01513, EC 1.1.1.95). Catalysed by D-3-phosphoglycerate dehydrogenase / 2-oxoglutarate reductase: ELI_0434, ELI_0529, ELI_0730.
Step 2: 3-Phosphonooxypyruvate => O-Phospho-L-serine. O-Phospho-L-serine + 2-Oxoglutarate <=> 3-Phosphonooxypyruvate + L-Glutamate (R04173, EC 2.6.1.52). Catalysed by phosphoserine aminotransferase: ELI_0729.
Step 3: O-Phospho-L-serine => L-Serine. Reaction R00582. No gene is listed for this step.

Reaction sequence 2 (genes listed for only part of it):
Step 1: D-Ribulose 5-phosphate + Formaldehyde => D-arabino-Hex-3-ulose 6-phosphate. Reaction R05338. No gene is listed for this step.
Step 2: D-arabino-Hex-3-ulose 6-phosphate => D-Fructose 6-phosphate. Reaction R05339. No gene is listed for this step.
Step 3: D-Fructose 6-phosphate => D-Fructose 1,6-bisphosphate. ATP + D-Fructose 6-phosphate <=> ADP + D-Fructose 1,6-bisphosphate (R00756, EC 2.7.1.11). Catalysed by 6-phosphofructokinase 1: ELI_3072.
Step 4: D-Fructose 1,6-bisphosphate <=> D-Glyceraldehyde 3-phosphate. D-Fructose 1,6-bisphosphate <=> Glycerone phosphate + D-Glyceraldehyde 3-phosphate (R01068, EC 4.1.2.13). Catalysed by fructose-bisphosphate aldolase, class I: ELI_3469; fructose-bisphosphate aldolase, class II: ELI_0764, ELI_2861, ELI_3370, ELI_3929.

Further reactions:
Glycine => L-Serine. 5,10-Methylenetetrahydrofolate + Glycine + H2O <=> Tetrahydrofolate + L-Serine (R00945, EC 2.1.2.1). Catalysed by glycine hydroxymethyltransferase: ELI_0878, ELI_3291.
D-Glycerate => 2-Phospho-D-glycerate. D-Glycerate + ATP <=> 2-Phospho-D-glycerate + ADP (R08572, EC 2.7.1.165). Catalysed by glycerate 2-kinase: ELI_2301.
2-Phospho-D-glycerate <=> Phosphoenolpyruvate. 2-Phospho-D-glycerate <=> Phosphoenolpyruvate + H2O (R00658, EC 4.2.1.11). Catalysed by enolase 1/2/3: ELI_4394.
CO2 => Formylmethanofuran. Formylmethanofuran + 2 Oxidized ferredoxin + H2O <=> Methanofuran + 2 Reduced ferredoxin + CO2 + 2 H+ (R03015, EC 1.2.7.12). Catalysed by formylmethanofuran dehydrogenase subunit E: ELI_4462.
Acetate <=> Acetyl phosphate. ATP + Acetate <=> ADP + Acetyl phosphate (R00315, EC 2.7.2.1). Catalysed by acetate kinase: ELI_2893.
Acetyl-CoA => 5-Methyl-5,6,7,8-tetrahydromethanopterin. Acetyl-CoA + 5,6,7,8-Tetrahydromethanopterin <=> CoA + 5-Methyl-5,6,7,8-tetrahydromethanopterin + CO (R09096). Catalysed by acetyl-CoA decarbonylase/synthase, CODH/ACS complex subunit delta: ELI_3606; acetyl-CoA decarbonylase/synthase, CODH/ACS complex subunit gamma: ELI_3605.
Dimethylamine => 2-(Methylthio)ethanesulfonate. Dimethylamine + Coenzyme M <=> 2-(Methylthio)ethanesulfonate + Methylamine (R09999, EC 2.1.1.247, 2.1.1.249). Catalysed by dimethylamine corrinoid protein: ELI_0097, ELI_1065.
Trimethylamine => 2-(Methylthio)ethanesulfonate. Trimethylamine + Coenzyme M <=> 2-(Methylthio)ethanesulfonate + Dimethylamine (R09124, EC 2.1.1.250). Catalysed by trimethylamine---corrinoid protein Co-methyltransferase: ELI_0064, ELI_0070, ELI_0073, ELI_0098, ELI_0114, ELI_0483, ELI_0486, ELI_0558, ELI_0894, ELI_0924, ELI_1062, ELI_2711, ELI_2712, ELI_2714, ELI_2715, ELI_2797, ELI_2812, ELI_2827, ELI_2830, ELI_3670, ELI_3674, ELI_3687, ELI_3693, ELI_3694, ELI_3711, ELI_4091, ELI_4230, ELI_4382, ELI_4544; trimethylamine corrinoid protein: ELI_0919.
D-Fructose 1,6-bisphosphate => D-Fructose 6-phosphate. D-Fructose 1,6-bisphosphate + H2O <=> D-Fructose 6-phosphate + Orthophosphate (R00762, EC 3.1.3.11). Catalysed by fructose-1,6-bisphosphatase III: ELI_4346.
Methanol => 2-(Methylthio)ethanesulfonate. Methanol + Coenzyme M <=> 2-(Methylthio)ethanesulfonate + H2O (R09098, EC 2.1.1.90). Catalysed by methanol---5-hydroxybenzimidazolylcobamide Co-methyltransferase: ELI_2003.
CO2 <=> CO. CO + H2O + 2 Oxidized ferredoxin <=> CO2 + 2 Reduced ferredoxin + 2 H+ (R07157, EC 1.2.7.4). Catalysed by anaerobic carbon-monoxide dehydrogenase iron sulfur subunit: ELI_3686, ELI_4198; anaerobic carbon-monoxide dehydrogenase catalytic subunit: ELI_3603.
CO => Acetyl-CoA. Acetyl-CoA + Tetrahydrosarcinapterin <=> CoA + 5-Methyl-H4SPT + CO (R10219). Catalysed by acetyl-CoA decarbonylase/synthase, CODH/ACS complex subunit delta: ELI_3606; acetyl-CoA decarbonylase/synthase, CODH/ACS complex subunit gamma: ELI_3605.
L-Serine => 5,10-Methylenetetrahydromethanopterin. L-Serine + 5,6,7,8-Tetrahydromethanopterin <=> 5,10-Methylenetetrahydromethanopterin + Glycine + H2O (R09099, EC 2.1.2.1). Catalysed by glycine hydroxymethyltransferase: ELI_0878, ELI_3291.
2-Phospho-D-glycerate <=> 3-Phospho-D-glycerate (R01518, EC 5.4.2.11, 5.4.2.12). Catalysed by 2,3-bisphosphoglycerate-dependent phosphoglycerate mutase: ELI_2805; 2,3-bisphosphoglycerate-independent phosphoglycerate mutase: ELI_0664.
Formate => CO2. Formate + NAD+ <=> H+ + CO2 + NADH (R00519, EC 1.17.1.9). Catalysed by formate dehydrogenase major subunit: ELI_3306.
Formylmethanofuran => Formate. Formylmethanofuran + H2O <=> Formate + Methanofuran (R08060, EC 1.2.7.12). Catalysed by formylmethanofuran dehydrogenase subunit E: ELI_4462.
Acetyl-CoA => Pyruvate. 2 Reduced ferredoxin + Acetyl-CoA + CO2 + 2 H+ <=> 2 Oxidized ferredoxin + Pyruvate + CoA (R01196, EC 1.2.7.1). Catalysed by pyruvate ferredoxin oxidoreductase alpha subunit: ELI_0279, ELI_2788; pyruvate ferredoxin oxidoreductase beta subunit: ELI_0280, ELI_2787; pyruvate ferredoxin oxidoreductase delta subunit: ELI_0278, ELI_2789; pyruvate ferredoxin oxidoreductase gamma subunit: ELI_0277, ELI_2790.

Compounds on the reference map, across all species:
CO2; Pyruvate; Acetyl-CoA; Acetate; Oxaloacetate; Glycine; Glyoxylate; Formate; L-Serine; Formaldehyde; Phosphoenolpyruvate; L-Tyrosine; D-Fructose 6-phosphate; Tetrahydrofolate; Glycerone phosphate; D-Glyceraldehyde 3-phosphate; Methanol; 5,10-Methylenetetrahydrofolate; (S)-Malate; Hydroxypyruvate; Glycerone; 3-Phospho-D-glycerate; D-Ribulose 5-phosphate; Methylamine; Acetyl phosphate; D-Xylulose 5-phosphate; CO; D-Glycerate; 2-Oxoadipate; D-Fructose 1,6-bisphosphate; Tyramine; Dimethylamine; Trimethylamine; Sulfoacetaldehyde; 2-Phospho-D-glycerate; Methanofuran; Coenzyme F420; Formylmethanofuran; O-Phospho-L-serine; S-Formylglutathione; N-Methyl-L-glutamate; Reduced coenzyme F420; Trimethylamine N-oxide; 5,6,7,8-Tetrahydromethanopterin; 5-Formyl-5,6,7,8-tetrahydromethanopterin; Methane; 3-Phosphonooxypyruvate; Coenzyme M; 2-(Methylthio)ethanesulfonate; 5,10-Methenyltetrahydromethanopterin; L-Malyl-CoA; 5,10-Methylenetetrahydromethanopterin; 5-Methyl-5,6,7,8-tetrahydromethanopterin; Coenzyme B; 5-Amino-6-(1-D-ribitylamino)uracil; Coenzyme M 7-mercaptoheptanoylthreonine-phosphate heterodisulfide; 3-Sulfopyruvate; D-arabino-Hex-3-ulose 6-phosphate; (2R)-O-Phospho-3-sulfolactate; (2R)-3-Sulfolactate; S-(Hydroxymethyl)glutathione; (R)-(Homo)2-citrate; 2-Oxopimelate; 2-Oxosuberate; 7-Oxoheptanoic acid; 7-Mercaptoheptanoic acid; 7-Mercaptoheptanoylthreonine; (-)-threo-Iso(homo)2-citrate; (R)-(Homo)3-citrate; (-)-threo-Iso(homo)3-citrate; 5-Methyl-H4SPT; Tetrahydrosarcinapterin; Coenzyme F420-3; Coenzyme F420-1; Coenzyme F420-0; 7,8-Didemethyl-8-hydroxy-5-deazariboflavin; (2S)-Lactyl-2-diphospho-5'-guanosine; (2S)-2-Phospholactate; cis-(Homo)2-aconitate; cis-(Homo)3-aconitate; gamma-Glutamyltyramine; (5-Formylfuran-3-yl)methyl phosphate; [5-(Aminomethyl)furan-3-yl]methyl phosphate; [5-(Aminomethyl)furan-3-yl]methyl diphosphate; (4-{4-[2-(gamma-L-Glutamylamino)ethyl]phenoxymethyl}furan-2-yl)methanamine; 5-Amino-5-(4-hydroxybenzyl)-6-(D-ribitylimino)-5,6-dihydrouracil; Dehydro coenzyme F420-0; Enolpyruvoyl-2-diphospho-5'-guanosine

This pathway is Methane metabolism - Eubacterium callanderi.
KEGG pathway elm00680
Class: Metabolism > Energy metabolism

Methane is metabolized principally by methanotrophs and methanogens in the global carbon cycle. Methanotrophs consume methane as the only source of carbon, while methanogens produce methane as a metabolic byproduct. Methylotrophs, which are microorganisms that can obtain energy for growth by oxidizing one-carbon compounds, such as methanol and methane, are situated between methanotrophs and methanogens. Methanogens can obtain energy for growth by converting a limited number of substrates to methane under anaerobic conditions. Three types of methanogenic pathways are known: CO2 to methane, methanol to methane, and acetate to methane. Methanogens use 2-mercaptoethanesulfonate (CoM; coenzyme M) as the terminal methyl carrier in methanogenesis and have four enzymes for CoM biosynthesis. Coenzyme B-Coenzyme M heterodisulfide reductase (Hdr), requiring for the final reaction steps of methanogenic pathway, is divided into two types: cytoplasmic HdrABC in most methanogens and membrane-bound HdrED in Methanosarcina species. In methanotrophs and methyltrophs methane is oxidized to form formaldehyde, which is at the diverging point for further oxidation to CO2 for energy source and assimilation for biosynthesis. There are three pathways that convert formaldehyde to C2 or C3 compounds: serine pathway, ribulose monophosphate pathway, and xylulose monophosphate pathway. The first two pathways are found in prokaryotes and the third is found in yeast. As a special case of methylotrophs, various amines can be used as carbon sources in trimethylamine metabolism.

Related pathways:
Glycolysis / Gluconeogenesis; Pentose phosphate pathway; Glycine, serine and threonine metabolism; Lysine biosynthesis; Glyoxylate and dicarboxylate metabolism; Other carbon fixation pathways; Riboflavin metabolism; Folate biosynthesis; Nitrogen metabolism; Sulfur metabolism
